A0A8I6A0U3
Organism: Rattus norvegicus (translated from human by orthology)
Evidence: text mining, prediction, high-throughput screens or automatic expansion of pathway diagrams; not curated as such by hand
Identifier: A0A8I6A0U3

Text-mined or predicted regulation:
- A6HIS7 acts on A0A8I6A0U3 [REACH; PMID 26272794, 31552186]
- Rapgef3 acts on A0A8I6A0U3 [REACH, Sparser; PMID 30738042, 34684255]
- A0A8I5ZQ88 acts on A0A8I6A0U3 [REACH, Sparser; PMID 33941853]
- A0A8I6AJ23 acts on A0A8I6A0U3 [REACH; PMID 35293080]
- A0A8I6G4B8 acts on A0A8I6A0U3 [Sparser; PMID 23519104]
- Csk (Tyrosine-protein kinase CSK) acts on A0A8I6A0U3 [Sparser; PMID 21237296]
- Ins1 (Insulin-1) acts on A0A8I6A0U3 [Sparser; PMID 23519104]
- Insr acts on A0A8I6A0U3 [Sparser; PMID 23519104]
- Rhoa (Transforming protein RhoA) acts on A0A8I6A0U3 [REACH; PMID 27385217]
- Yap1 (Transcriptional coactivator YAP1) acts on A0A8I6A0U3 [REACH; PMID 33941853]
- Camta1 induces transcription of A0A8I6A0U3 [ExTRI; PMID 21885404]
- Transcription factors without a cited paper, each regulates transcription of A0A8I6A0U3: A0A0A0MY02, A0A8I5ZMT2, A0A8I5ZW83, A0A8I6AMA1, A6HRJ3, A6I0N3, A6IXY6, A6JL80, A6JMJ5, A6JXS1, Arid2, Arid3a, Atf3, Cdx2, Cebpb, Creb1, E2f6, Elf3, Ets1, Foxm1, Foxp2, Grhl2, Hnf1b, Irf1, Kdm5b, Klf1, Lhx2, Mafb, Maff, Max, Mbd1, Mnt, Mxi1, Nfe2l2, Nfic, Nr1h2, Nr2f2, Otx2, Pax6, Pdx1, Pgr, Prox1, Runx2, Rxra, Six5, Smad1, Smad3, Sox13, Sox9, Sp1, Sp4, Tcf12, Tcf7l2, Tp63, Twist1, Zc3h8, Zeb1 [ReMap, DoRothEA confidence D]; A0A8I5ZMQ8, E2f4, Egr1, Esr1, Foxa1, Gata3, Prdm14, Tal1, Tfap2c [PAZAR, DoRothEA confidence D]; A6JNT8, Ep300 [ENCODE-proximal]; A6JX14, A6KC47, Klf5, Klf6, Tead4 [ARACNe-GTEx, ReMap, DoRothEA confidence C]; Fos [ENCODE-proximal, HOCOMOCO, PAZAR, ReMap, DoRothEA confidence B]; Fosl1 [ARACNe-GTEx, HOCOMOCO, ReMap, DoRothEA confidence B]; Fosl2 [HOCOMOCO, JASPAR, ReMap, DoRothEA confidence C]; Gata2 [ENCODE-proximal, PAZAR, DoRothEA confidence D]; Hnf4a, Mitf, Tp53 [PAZAR, ReMap, DoRothEA confidence B]; Jun, Jund [ENCODE-proximal, HOCOMOCO, ReMap, DoRothEA confidence C]; Nr3c1, Zzz3 [ENCODE-proximal, ReMap, DoRothEA confidence D]; Tbp [JASPAR, ReMap, DoRothEA confidence C]